One subsystem of AGORA2 Yersinia bercovieri ATCC 43970, a genome-scale metabolic model of Yersinia bercovieri ATCC 43970, version 2.01: 18 reactions and 14 genes.

1. Amylomaltase (maltotriose), EC 2.4.1.25
   Maltose + maltotriose → D-glucose + Maltotetraose  (cytosol)
   Genes: g.1013.peg.2891

2. Amylomaltase (maltotetraose), EC 2.4.1.25
   Maltose + Maltotetraose → D-glucose + maltopentaose  (cytosol)
   Genes: g.1013.peg.2891

3. Amylomaltase (maltopentaose), EC 2.4.1.25
   Maltose + maltopentaose → D-glucose + Maltohexaose  (cytosol)
   Genes: g.1013.peg.2891

4. Amylomaltase (maltohexaose), EC 2.4.1.25
   Maltose + Maltohexaose → D-glucose + maltoheptaose  (cytosol)
   Genes: g.1013.peg.2891

5. Maltodextrin phosphorylase (maltoheptaose), EC 2.4.1.1
   maltoheptaose + hydrogenphosphate ⇌ D-Glucose 1-phosphate + Maltohexaose  (cytosol)
   Genes: g.1013.peg.2865

6. 3 phospho D glyceroyl phosphate alpha D glucose 1 phosphate 6 phosphotransferase
   3-Phospho-D-glyceroyl phosphate + D-Glucose 1-phosphate → 3-Phospho-D-glycerate + Alpha-D-Glucose 1,6-bisphosphate  (cytosol)
   Genes: g.1013.peg.603

7. Glucose-1-phosphate cytidylyltransferase (EC 2.7.7.33)
   CTP + D-Glucose 1-phosphate + proton ⇌ CDPglucose + Diphosphate  (cytosol)
   Genes: g.1013.peg.3816

8. D Glucose 1 phosphate D glucose 1 phosphate 6 phosphotransferase irreversible
   2 D-Glucose 1-phosphate + proton → Alpha-D-Glucose 1,6-bisphosphate + D-glucose  (cytosol)
   Genes: g.1013.peg.408

9. Maltodextrin phosphorylase (maltopentaose), EC 2.4.1.1
   maltopentaose + hydrogenphosphate ⇌ D-Glucose 1-phosphate + Maltotetraose  (cytosol)
   Genes: g.1013.peg.2865

10. Maltodextrin phosphorylase (maltohexaose), EC 2.4.1.1
   Maltohexaose + hydrogenphosphate ⇌ D-Glucose 1-phosphate + maltopentaose  (cytosol)
   Genes: g.1013.peg.2865

11. beta-glucoside kinase, cellobiose kinase
   ATP + cellobiose → 6-Phospho-beta-D-glucosyl-(1,4)-D-glucose + ADP + proton  (cytosol)
   Genes: g.1013.peg.622

12. beta-fructofuranosidase, EC 3.2.1.26
   Water + Sucrose 6-phosphate → D-Fructose + D-Glucose 6-phosphate  (cytosol)
   Genes: g.1013.peg.2410

13. glycogen synthase (ADPGlc), EC 2.4.1.21
   ADP alpha-D-glucoside(2-) → ADP + Glycogen + proton  (cytosol)
   Genes: g.1013.peg.811

14. glycogen phosphorylase
   Glycogen + hydrogenphosphate → D-Glucose 1-phosphate  (cytosol)
   Genes: g.1013.peg.2865 or (g.1013.peg.529 or g.1013.peg.382)

15. Alpha-Glucosidase, EC 3.2.1.20
   Water + Maltose → 2 D-glucose  (cytosol)
   Genes: g.1013.peg.3029 or g.1013.peg.2419

16. maltose-6-phosphate hydrolase, EC 3.2.1.122
   Water + Maltose 6-phosphate → D-Glucose 6-phosphate + D-glucose  (cytosol)

17. trehalose-6-phosphate hydrolase, EC 3.2.1.93
   Water + alpha,alpha-Trehalose 6-phosphate → D-Glucose 6-phosphate + D-glucose  (cytosol)
   Genes: g.1013.peg.3285

18. UDPglucose Pyrophosphohydrolase, EC 3.6.1.45, 3.6.1.8, 3.6.1.9
   Water + UDPglucose → D-Glucose 1-phosphate + 2 proton + UMP  (cytosol)
   Genes: g.1013.peg.968

Subsystem: Starch and sucrose metabolism